urea degradation II

Organism: Oryza barthii
Source: ObarthiiCyc enzyme list, placed on PMN pathways by enzyme name (computationally predicted pathway/genome database)

Identifier: PWY-5704
Pathway class: Urea Degradation
Evidence in the reference record: computational

Summary (from the reference record of this pathway):
Many organisms possess enzymes for the transformation of urea into ammonia and CO2. and urea carboxylase, respectively. urease catalyzes the ATP independent cleavage of the amide bonds of urea, forming ammonia and CO2 in a single step. Ureases have been described in plants, fungi, and bacteria, and have been extensively characterized. This enzyme is nickel dependent, and a number of accessory proteins are necessary for formation of the active enzyme [PMID 12896998, 17205208]. The enzyme is particularly important for the human pathogen Helicobacter pylori, which uses ammonia production by urease for raising the pH in its microenvironment, as well as for controlling the pH homeostasis within the cell [PMID 17464061]. In that organism, urease accounts for 10–15% of the total protein content of the cell [PMID 9155571]. The other route of urea conversion, catalyzed by urea carboxylase, has been reported for yeast, algae [PMID 5679987, 4556303, 6753831] and some bacteria [PMID 15090492]. It is described in urea degradation I.

Reaction steps:
1. 2 H+ + urea + H2O => 2 ammonium + CO2 (EC 3.5.1.5; UREASE-RXN)
   enzyme: urease, encoded by OBART04G07420

Genes (1): OBART04G07420
